DTTP biosynthesis in Brochothrix campestris FSL F6-1037

Class: Pyrimidine metabolism. Proteins placed by automatic annotation (unreviewed entries).

Member: thymidylate synthase (EC 2.1.1.45). Genes: thyA (BCAMP_10840, W7CTP2)
  dUMP + (6R)-5,10-methylene-5,6,7,8-tetrahydrofolate = 7,8-dihydrofolate + dTMP [RHEA:12104]
